Organism: Marinobacter adhaerens HP15. Proteins placed by automatic annotation (unreviewed entries).

Sub-pathway: sulfite from sulfate
Step 1 of 3: sulfate adenylyltransferase (EC 2.7.7.4). Genes: cysD (HP15_2462, E4PHT8), cysN (HP15_2463, E4PHT9)
  sulfate + ATP + H(+) = adenosine 5'-phosphosulfate + diphosphate [RHEA:18133]

Pathway: hydrogen sulfide biosynthesis (sulfur metabolism) in Marinobacter adhaerens HP15.
